S-adenosyl-L-methionine biosynthesis in Xenorhabdus bovienii str. kraussei Quebec

Class: Amino-acid biosynthesis. Proteins placed by automatic annotation (unreviewed entries).

Sub-pathway: S-adenosyl-L-methionine from L-methionine
Step 1 of 1: methionine adenosyltransferase (EC 2.5.1.6). Genes: metK (XBKQ1_430013, A0A077PAI4)
  L-methionine + ATP + H2O = S-adenosyl-L-methionine + phosphate + diphosphate [RHEA:21080]
